Glycogen metabolism in Pluvianellus socialis

Class: Glycan biosynthesis. Proteins placed by automatic annotation (unreviewed entries).

Other members. Genes: Phka2_0 (PLUSOC_R13352, A0A7L3DFU1), Phka2_1 (PLUSOC_R15248, A0A7L3DI95), Phkb (PLUSOC_R12722, A0A7L3DIR7), Phka1 (PLUSOC_R00575, A0A7L3DQS1)
